Organism: Physcomitrium patens
Source: MapMan bin assignment (PLAZA 5.0)

Class lambda S-transferase (2):
LOC112281303, LOC112287584

MapMan bin: External stimuli response > toxic compounds > arsenic > glutathione-mediated detoxification
Identifier: 26.7.2.3
Parent bin: External stimuli response > toxic compounds > arsenic
Child terms with annotated genes: External stimuli response > toxic compounds > arsenic > glutathione-mediated detoxification > class lambda glutathione S-transferase (2)
